Nucleotide Salvage Pathway in Chamaesiphon minutus PCC 6605
Subsystem of EMBL GEMs Chamaesiphon minutus PCC 6605, a genome-scale metabolic model of Chamaesiphon minutus PCC 6605. It holds 78 reactions and 45 genes.
The model file names no subsystems; reactions are grouped by the subsystem or pathway that their identifiers have in BiGG, VMH, KEGG or MetaCyc, so a group may be only a fragment of its pathway.

- AMP + ATP <=> 2 ADP in the cytosol. Adenylate kinase (EC 2.7.4.3), encoded by WP_015161732.1.
- ATP => CAMP + Diphosphate in the cytosol. Adenylate cyclase (EC 4.6.1.1), encoded by WP_015159637.1 or WP_015161253.1 or WP_086936216.1.
- CAMP + H2O => AMP + H+ in the cytosol. 3',5'-cyclic-nucleotide phosphodiesterase (EC 3.1.4.53), no gene assigned.
- ADPribose + H2O => AMP + 2 H+ + Alpha-D-Ribose 5-phosphate in the cytosol. ADPribose diphosphatase (EC 3.6.1.13), encoded by WP_015159626.1 or WP_015160741.1 or WP_015160969.1 or WP_015162133.1.
- ATP + H+ + H2O => ITP + Ammonium in the cytosol. ATP amine hydrolysis (spontaneous) (EC 3.5.4.18), spontaneous (no gene).
- H2O + ITP => H+ + IDP + Phosphate in the cytosol. Nucleoside-triphosphatase (ITP) (EC 3.6.1.5), encoded by WP_015160163.1.
- H2O + ITP => H+ + IMP + Diphosphate in the cytosol. Nucleoside triphosphate pyrophosphorylase (itp) (EC 3.6.1.8), encoded by WP_015162509.1.
- Cytosine + H+ + H2O => Ammonium + Uracil in the cytosol. Cytosine deaminase (EC 3.5.4.1), encoded by WP_015160718.1.
- 5,6-dihydrouracil + Nicotinamide adenine dinucleotide <=> H+ + Nicotinamide adenine dinucleotide - reduced + Uracil in the cytosol. Dihydrouracil dehydrogenase (NAD) (EC 1.3.1.1), no gene assigned.
- Deoxyuridine + Phosphate <=> 2-Deoxy-D-ribose 1-phosphate + Uracil in the cytosol. Deoxyuridine phosphorylase (EC 2.4.2.4), no gene assigned.
- Deoxyadenosine + Phosphate <=> 2-Deoxy-D-ribose 1-phosphate + Adenine in the cytosol. Purine-nucleoside phosphorylase (Deoxyadenosine) (EC 2.4.2.1), no gene assigned.
- Deoxyguanosine + Phosphate <=> 2-Deoxy-D-ribose 1-phosphate + Guanine in the cytosol. Purine-nucleoside phosphorylase (Deoxyguanosine) (EC 2.4.2.4), no gene assigned.
- Phosphate + Thymidine <=> 2-Deoxy-D-ribose 1-phosphate + Thymine in the cytosol. Thymidine phosphorylase (EC 2.4.2.4), no gene assigned.
- Guanine + 5-Phospho-alpha-D-ribose 1-diphosphate => GMP + Diphosphate in the cytosol. Guanine phosphoribosyltransferase (EC 2.4.2.8), encoded by WP_015157557.1.
- ATP + GMP <=> ADP + GDP in the cytosol. Guanylate kinase (GMP:ATP) (EC 2.7.4.8), encoded by WP_015162067.1.
- GMP + H2O => Guanosine + Phosphate in the cytosol. 5'-nucleotidase (GMP) (EC 3.1.3.5), encoded by WP_015158428.1.
- ATP + Guanosine => ADP + GMP + H+ in the cytosol. Guanosine kinase (EC 2.7.1.73), no gene assigned.
- Adenine + 5-Phospho-alpha-D-ribose 1-diphosphate => AMP + Diphosphate in the cytosol. Adenine phosphoribosyltransferase (EC 2.4.2.8), encoded by WP_015160635.1.
- 5-Phospho-alpha-D-ribose 1-diphosphate + Uracil => Diphosphate + UMP in the cytosol. Uracil phosphoribosyltransferase (EC 2.4.2.9), encoded by WP_015160034.1 or WP_015161298.1.
- H2O + UMP => Phosphate + Uridine in the cytosol. 5'-nucleotidase (UMP) (EC 3.1.3.5), encoded by WP_015158428.1 or WP_015161757.1.
- ATP + UMP <=> ADP + UDP in the cytosol. UMP kinase (EC 2.7.4.4), encoded by WP_015160323.1.
- ATP + CMP <=> ADP + CDP in the cytosol. Cytidylate kinase (CMP) (EC 2.7.4.25), encoded by WP_015160323.1.
- ATP + CDP <=> ADP + CTP in the cytosol. Nucleoside-diphosphate kinase (ATP:CDP) (EC 2.7.4.6), encoded by WP_015162738.1.
- CTP + H2O => CDP + H+ + Phosphate in the cytosol. Nucleoside-triphosphatase (CTP) (EC 3.6.1.5), encoded by WP_015160163.1.
- CDP + H+ + Phosphoenolpyruvate => CTP + Pyruvate in the cytosol. Pyruvate kinase(4) (EC 2.7.1.40), encoded by WP_015161051.1.
- CTP + H2O => CMP + H+ + Diphosphate in the cytosol. Nucleoside triphosphate pyrophosphorylase (ctp) (EC 3.6.1.8), encoded by WP_015160741.1 or WP_041548481.1.
- CTP + Reduced thioredoxin => DCTP + H2O + Oxidized thioredoxin in the cytosol. Ribonucleoside triphosphate reductase  CTP (EC 1.17.4.2), encoded by WP_015162055.1 or (WP_015161798.1 and WP_015162281.1).
- ATP + DCDP <=> ADP + DCTP in the cytosol. Nucleoside-diphosphate kinase (ATP:dCDP) (EC 2.7.4.6), encoded by WP_015162738.1.
- DCTP + H2O => DCMP + H+ + Diphosphate in the cytosol. Nucleoside triphosphate pyrophosphorylase (dctp) (EC 3.6.1.65), encoded by WP_015160741.1.
- ATP + DCMP <=> ADP + DCDP in the cytosol. Cytidylate kinase (dCMP) (EC 2.7.4.25), encoded by WP_015160323.1.
- DCMP + H2O => Deoxycytidine + Phosphate in the cytosol. 5'-nucleotidase (dCMP) (EC 3.1.3.89), encoded by WP_015158428.1.
- Deoxycytidine + H+ + H2O => Deoxyuridine + Ammonium in the cytosol. Deoxycytidine deaminase (EC 3.5.4.5), encoded by WP_015157653.1.
- ATP + Deoxyuridine => ADP + DUMP + H+ in the cytosol. Deoxyuridine kinase (ATP:Deoxyuridine) (EC 2.7.1.21), no gene assigned.
- DUMP + H2O => Deoxyuridine + Phosphate in the cytosol. 5'-nucleotidase (dUMP) (EC 3.1.3.89), encoded by WP_015158428.1 or WP_015161757.1.
- DUMP + 5,10-Methylenetetrahydrofolate => 7,8-Dihydrofolate + DTMP in the cytosol. Thymidylate synthase (EC 2.1.1.45), encoded by WP_015160457.1.
- ATP + DTMP <=> ADP + DTDP in the cytosol. DTMP kinase (EC 2.7.4.9), encoded by WP_015160503.1.
- ATP + DTDP <=> ADP + DTTP in the cytosol. Nucleoside-diphosphate kinase (ATP:dTDP) (EC 2.7.4.6), encoded by WP_015162738.1.
- DTMP + H2O => Phosphate + Thymidine in the cytosol. 5'-nucleotidase (dTMP) (EC 3.1.3.89), encoded by WP_015158428.1 or WP_015161757.1.
- ATP + DUMP <=> ADP + DUDP in the cytosol. Uridylate kinase (dUMP) (EC 2.7.4.9), encoded by WP_015160503.1.
- ATP + DUDP <=> ADP + DUTP in the cytosol. Nucleoside-diphosphate kinase (ATP:dUDP) (EC 2.7.4.6), encoded by WP_015162738.1.
- DUTP + H2O => DUMP + H+ + Diphosphate in the cytosol. DUTP diphosphatase (EC 3.6.1.23), encoded by WP_086936341.1.
- CDP + Reduced thioredoxin => DCDP + H2O + Oxidized thioredoxin in the cytosol. Ribonucleoside-diphosphate reductase (CDP) (EC 1.17.4.1), encoded by WP_015160372.1.
- ATP + DAMP <=> ADP + DADP in the cytosol. Deoxyadenylate kinase (EC 2.7.4.3), encoded by WP_015161732.1 or WP_015162206.1.
- ATP + DADP <=> ADP + DATP in the cytosol. Nucleoside-diphosphate kinase (ATP:dADP) (EC 2.7.4.6), encoded by WP_015162738.1.
- 2 GTP => 2 Diphosphate + Cyclic diguanosine monophosphate in the cytosol. Diguanylate cyclase, encoded by WP_015157900.1 or WP_015159582.1 or WP_015160430.1 or WP_015162286.1 or WP_015162603.1 or WP_041550004.1 or WP_041550475.1.
- GTP + 2 H2O => GMP + 2 H+ + 2 Phosphate in the cytosol. GTP diphosphohydrolase (EC 3.6.1.5), encoded by WP_015160709.1.
- GTP + H+ + H2O => Ammonium + XTP in the cytosol. GTP amine hydrolysis (spontaneous), spontaneous (no gene).
- H2O + XTP => H+ + Diphosphate + Xanthosine 5'-phosphate in the cytosol. Nucleoside triphosphate pyrophosphorylase (xtp) (EC 3.6.1.66), encoded by WP_015162509.1.
- H2O + Xanthosine 5'-phosphate => Phosphate + Xanthosine in the cytosol. 5'-nucleotidase (XMP) (EC 3.1.3.5), encoded by WP_015158428.1.
- GTP => 3',5'-Cyclic GMP + Diphosphate in the cytosol. Guanylate cyclase (EC 4.6.1.2), encoded by WP_015159637.1 or WP_086936216.1.
- 3',5'-Cyclic GMP + H2O => GMP + H+ in the cytosol. 3',5'-cyclic-nucleotide phosphodiesterase (EC 3.1.4.35), no gene assigned.
- H2O + Hypoxanthine + Nicotinamide adenine dinucleotide => H+ + Nicotinamide adenine dinucleotide - reduced + Xanthine in the cytosol. Hypoxanthine dehydrogenase (EC 1.17.1.4), encoded by WP_015158882.1 or WP_086936186.1.
- H2O + Nicotinamide adenine dinucleotide + Xanthine => H+ + Nicotinamide adenine dinucleotide - reduced + Urate in the cytosol. Xanthine dehydrogenase (EC 1.17.1.4), encoded by WP_015158882.1 or WP_086936186.1.
- 5-Phospho-alpha-D-ribose 1-diphosphate + Xanthine => Diphosphate + Xanthosine 5'-phosphate in the cytosol. Xanthine phosphoribosyltransferase (EC 2.4.2.8), encoded by WP_015157557.1.
- Hypoxanthine + 5-Phospho-alpha-D-ribose 1-diphosphate => IMP + Diphosphate in the cytosol. Hypoxanthine phosphoribosyltransferase (Hypoxanthine) (EC 2.4.2.8), encoded by WP_015157557.1.
- H2O + 5-Phosphoguanylyl(3->5)guanosine => 2 GMP + H+ in the cytosol. Linear diguanylate phosphodiesterase, no gene assigned.
- ATP + GDP <=> ADP + GTP in the cytosol. Nucleoside-diphosphate kinase (ATP:GDP) (EC 2.7.4.6), encoded by WP_015162738.1.
- ATP + UDP <=> ADP + UTP in the cytosol. Nucleoside-diphosphate kinase (ATP:UDP) (EC 2.7.4.6), encoded by WP_015162738.1.
- H2O + UTP => H+ + Diphosphate + UMP in the cytosol. Nucleoside triphosphate pyrophosphorylase (utp) (EC 3.6.1.8), encoded by WP_041548481.1.
- Reduced thioredoxin + UTP => DUTP + H2O + Oxidized thioredoxin in the cytosol. Ribonucleoside triphosphate reductase  UTP (EC 1.17.4.2), encoded by WP_015162055.1 or (WP_015161798.1 and WP_015162281.1).
- ATP + H+ + Nicotinate D-ribonucleotide <=> Deamino-NAD+ + Diphosphate in the cytosol. Nicotinate-nucleotide adenylyltransferase (EC 2.7.7.18), encoded by WP_015162134.1.
- CMP + H2O => Cytidine + Phosphate in the cytosol. 5'-nucleotidase (CMP) (EC 3.1.3.91), encoded by WP_015158428.1 or WP_086936147.1.
- Cytidine + H+ + H2O => Ammonium + Uridine in the cytosol. Cytidine deaminase (EC 3.5.4.5), encoded by WP_015157653.1.
- DAMP + H2O => Deoxyadenosine + Phosphate in the cytosol. 5'-nucleotidase (dAMP) (EC 3.1.3.89), encoded by WP_015158428.1.
- AMP + H2O => Adenosine + Phosphate in the cytosol. 5'-nucleotidase (AMP) (EC 3.1.3.5), encoded by WP_015158428.1 or WP_086936147.1.
- GTP + H2O => GDP + H+ + Phosphate in the cytosol. Nucleoside-triphosphatase (GTP) (EC 3.6.5.6), encoded by WP_015160163.1.
- GTP + H2O => GMP + H+ + Diphosphate in the cytosol. Nucleoside triphosphate pyrophosphorylase (gtp) (EC 3.6.1.8), encoded by WP_015160741.1 or WP_041548481.1.
- H+ + Phosphoenolpyruvate + UDP => Pyruvate + UTP in the cytosol. Pyruvate kinase(2) (EC 2.7.1.40), encoded by WP_015161051.1.
- GDP + H+ + Phosphoenolpyruvate => GTP + Pyruvate in the cytosol. Pyruvate kinase(3) (EC 2.7.1.40), encoded by WP_015158713.1 or WP_015161051.1.
- ADP + Reduced thioredoxin => DADP + H2O + Oxidized thioredoxin in the cytosol. Ribonucleoside-diphosphate reductase (ADP) (EC 1.17.4.1), encoded by WP_015160372.1.
- GDP + Reduced thioredoxin => DGDP + H2O + Oxidized thioredoxin in the cytosol. Ribonucleoside-diphosphate reductase (GDP) (EC 1.17.4.1), encoded by WP_015160372.1.
- ATP + DGDP <=> ADP + DGTP in the cytosol. Nucleoside-diphosphate kinase (ATP:dGDP) (EC 2.7.4.6), encoded by WP_015162738.1.
- DGTP + H2O => DGMP + H+ + Diphosphate in the cytosol. Nucleoside triphosphate pyrophosphorylase (dgtp) (EC 3.6.1.19), encoded by WP_015160741.1.
- DGMP + H2O => Deoxyguanosine + Phosphate in the cytosol. 5'-nucleotidase (dGMP) (EC 3.1.3.89), encoded by WP_015158428.1.
- DGTP + H2O => Deoxyguanosine + Inorganic triphosphate in the cytosol. Nucleoside triphosphate tripolyhydrolase (EC 3.1.5.1), encoded by WP_041550068.1.
- Reduced thioredoxin + UDP => DUDP + H2O + Oxidized thioredoxin in the cytosol. Ribonucleoside-diphosphate reductase (UDP) (EC 1.17.4.1), encoded by WP_015160372.1.
- ATP + Reduced thioredoxin => DATP + H2O + Oxidized thioredoxin in the cytosol. Ribonucleoside triphosphate reductase  ATP (EC 1.17.4.2), encoded by WP_015162055.1 or (WP_015161798.1 and WP_015162281.1).
- GTP + Reduced thioredoxin => DGTP + H2O + Oxidized thioredoxin in the cytosol. Ribonucleoside triphosphate reductase  GTP (EC 1.17.4.2), encoded by WP_015162055.1 or (WP_015161798.1 and WP_015162281.1).